EMBL GEMs Oceanobacillus rekensis PT 11: Coenzymes and prosthetic groups
Organism: Oceanobacillus rekensis PT 11
4 reactions and 3 genes.
The model file names no subsystems; reactions are grouped by the subsystem or pathway that their identifiers have in BiGG, VMH, KEGG or MetaCyc, so a group may be only a fragment of its pathway.

1. Biotin synthase, EC 2.8.1.6
   Dethiobiotin + 2 Sulfur -> Biotin + H+ + Hydrogen sulfide  (cytosol)
   Genes: WP_087972784.1

2. Uroporphyrinogen methyltransferase, EC 2.1.1.107
   2 S-Adenosyl-L-methionine + Uroporphyrinogen III -> 2 S-Adenosyl-L-homocysteine + 2 H+ + Dihydrosirohydrochlorin  (cytosol)
   Genes: WP_087973181.1

3. Sirohydrochlorin dehydrogenase  NAD, EC 1.3.1.76
   NAD+ + Dihydrosirohydrochlorin -> H+ + NADH + Sirohydrochlorin  (cytosol)

4. Sirohydrochlorin ferrochetalase, EC 4.99.1.4
   Fe2+ + Sirohydrochlorin -> 2 H+ + Siroheme  (cytosol)
   Genes: WP_087973180.1